Organism: Brassica rapa
Source: MapMan bin assignment (PLAZA 5.0)

Genes assigned to this bin (1):
- BraA02t05313Z

MapMan bin: RNA processing > organelle machinery > pre-mRNA splicing > plastidial RNA splicing > group-II intron splicing > splicing factor (CRS1)
Identifier: 16.11.4.1.1.8
Parent bin: RNA processing > organelle machinery > pre-mRNA splicing > plastidial RNA splicing > group-II intron splicing
